# Phototransduction - Oxyura jamaicensis (ruddy duck)
KEGG pathway oja04744
Organism: Oxyura jamaicensis (ruddy duck) (Eukaryotes > Animals > Birds > Anseriformes)
Derived from the reference map by orthology, which does not show that the pathway is active here.
Only part of this genome's gene assignments is listed here.
Class: Organismal Systems > Sensory system

[Interactions and regulation (reference wiring, genes placed by orthology)]
Calcium cation binds GUCA1C group (GUCA1C, GUCA1A, GUCA1B, 118160401 [GUCA1]).
Calcium cation binds CALM2 group (CALM2, CALM1, CALML4, 118159632 [CALM]).
CALM2 group inhibits CNGA1/CNGB1.
3',5'-Cyclic GMP binds CNGA1/CNGB1.
GRK7 inhibits RHO/118178532 [RHO] by phosphorylation.
RHO/118178532 [RHO] activates GNB1.
GNB1 activates PDE6B/PDE6G.
SAG inhibits RHO/118178532 [RHO].
RGS9 inhibits GNB1.
Magnesium cation binds GUCA1C group.
RHO/118178532 [RHO] binds 11-cis-Retinal.
Retinal binds RHO/118178532 [RHO].
3',5'-Cyclic GMP dissociates from CNGA1/CNGB1.

[Genes]
GRK7 (118171699): rhodopsin kinase [K00909; EC 2.7.11.14]
118159632: calmodulin [K02183]
CALM2 (118163875): calmodulin [K02183]
CALM1 (118167513): calmodulin [K02183]
CALML4 (118172034): calmodulin [K02183]
RHO (118173307): rhodopsin [K04250]
118178532: rhodopsin [K04250]
GNB1 (118177292): guanine nucleotide-binding protein G(I)/G(S)/G(T) subunit beta-1 [K04536]
CNGA1 (118166885): cyclic nucleotide gated channel alpha 1 [K04948]
CNGB1 (118172521): cyclic nucleotide gated channel beta 1 [K04952]
118160401: guanylate cyclase activator 1 [K08328]
GUCA1C (118160413): guanylate cyclase activator 1 [K08328]
GUCA1A (118178675): guanylate cyclase activator 1 [K08328]
GUCA1B (118178676): guanylate cyclase activator 1 [K08328]
SLC24A1 (118171997): solute carrier family 24 (sodium/potassium/calcium exchanger), member 1 [K13749]
PDE6B (118155962): rod cGMP-specific 3',5'-cyclic phosphodiesterase subunit beta [K13756; EC 3.1.4.35]
PDE6G (118175893): retinal rod rhodopsin-sensitive cGMP 3',5'-cyclic phosphodiesterase subunit gamma [K13759]
RGS9 (118175838): regulator of G-protein signaling 9 [K13765]
SAG (118171718): S-arrestin [K19627]
